3',5'-cyclic di-GMP biosynthesis in Pseudomonas kuykendallii

Class: Purine metabolism. Proteins placed by automatic annotation (unreviewed entries).

Member: diguanylate cyclase (EC 2.7.7.65). Genes: SAMN05216287_1518 (A0A1H2WE92)
  2 GTP = 3',3'-c-di-GMP + 2 diphosphate [RHEA:24898]
